Organism: Georgenia satyanarayanai. Proteins placed by automatic annotation (unreviewed entries).

Sub-pathway: thiamine diphosphate from thiamine phosphate
Step 1 of 1: thiamine-phosphate kinase (EC 2.7.4.16). Genes: thiL (SAMN05216184_1205, A0A2Y9AWV9)
  thiamine phosphate + ATP = thiamine diphosphate + ADP [RHEA:15913]

Not placed at a step:
Member: pyridoxal kinase (EC 2.7.1.35). Genes: SAMN05216184_102147 (A0A2Y9AAD0)
  pyridoxal + ATP = pyridoxal 5'-phosphate + ADP + H(+) [RHEA:10224]

Pathway: thiamine diphosphate biosynthesis (cofactor biosynthesis) in Georgenia satyanarayanai.
